Phosphatidylglycerol biosynthesis in Bos mutus

Class: Phospholipid metabolism. Proteins placed by automatic annotation (unreviewed entries).

Sub-pathway: phosphatidylglycerol from CDP-diacylglycerol
Step 1 of 2: CDP-diacylglycerol--glycerol-3-phosphate 1-phosphatidyltransferase (EC 2.7.8.5). Genes: E5288_WYG007665 (A0A6B0RB45)
  a CDP-1,2-diacyl-sn-glycerol + sn-glycerol 3-phosphate = a 1,2-diacyl-sn-glycero-3-phospho-(1'-sn-glycero-3'-phosphate) + CMP + H(+) [RHEA:12593]
